Cyanoamino acid metabolism in unclassified Christensenellaceae-Catabacteriaceae (metagenomic species pangenome msp_0979)
Subsystem of Gut microbiome atlas model msp_0979, a genome-scale metabolic model of unclassified Christensenellaceae-Catabacteriaceae (metagenomic species pangenome msp_0979). It holds 4 reactions.
The model file names no subsystems; reactions are grouped by the subsystem or pathway that their identifiers have in BiGG, VMH, KEGG or MetaCyc, so a group may be only a fragment of its pathway.

1. amygdalin beta-glucosidase, EC 3.2.1.117
   H2O + (R)-Amygdalin -> D-Glucose + (R)-Prunasin  (cytosol)

2. (R)-Prunasin beta-D-glucohydrolase, EC 3.2.1.118
   H2O + (R)-Prunasin -> D-Glucose + Mandelonitrile  (cytosol)

3. (5-Glutamyl)-peptide:amino-acid 5-glutamyltransferase, EC 2.3.2.2
   L-Glutamate + L-3-Cyanoalanine <-> H2O + gamma-Glutamyl-beta-cyanoalanine  (cytosol)

4. gamma-Glutamyl-beta-aminopropiononitrile amidohydrolase, EC 2.3.2.2
   L-Glutamate + 3-Aminopropiononitrile <-> H2O + gamma-Glutamyl-3-aminopropiononitrile  (cytosol)